KBase model GCF_000789255.1: Histidine metabolism
Organism: Geoglobus acetivorans
10 reactions and 8 genes.
The model file names no subsystems; reactions are grouped by the subsystem or pathway that their identifiers have in BiGG, VMH, KEGG or MetaCyc, so a group may be only a fragment of its pathway.

reaction | equation | compartment | EC | gene rule | PMID
rxn02320_c0: 5-Amino-2-oxopentanoate:2-oxoglutarate aminotransferase | 2-Oxoglutarate + L-histidinol-phosphate <=> L-Glutamate + imidazole acetol-phosphate | cytosol | 2.6.1.9 | hisC and hisC | -
rxn00789_c0: 1-(5-phospho-D-ribosyl)-ATP:diphosphate phospho-alpha-D-ribosyl-transferase | ATP + PRPP => PPi + H+ + Phosphoribosyl-ATP | cytosol | 2.4.2.17 | hisG | -
rxn02834_c0: Phosphoribosyl-ATP pyrophosphohydrolase | H2O + Phosphoribosyl-ATP => PPi + 2 H+ + Phosphoribosyl-AMP | cytosol | 3.6.1.31 | hisI | -
rxn02835_c0: 1-(5-phospho-D-ribosyl)-AMP 1,6-hydrolase | H2O + Phosphoribosyl-AMP <=> phosphoribosylformiminoaicar-phosphate | cytosol | 3.5.4.19 | hisI | -
rxn03175_c0: N-(5'-Phospho-D-ribosylformimino)-5-amino-1- (5''-phospho-D-ribosyl)-4-imidazolecarboxamide ketol-isomerase | H+ + phosphoribosylformiminoaicar-phosphate <=> phosphoribulosylformimino-AICAR-phosphate | cytosol | 5.3.1.16 | hisA | -
rxn03135_c0: Imidazole-glycerol-3-phosphate synthase | L-Glutamine + phosphoribulosylformimino-AICAR-phosphate => L-Glutamate + 2 H+ + D-erythro-imidazol-glycerol-phosphate + AICAR | cytosol | 2.4.2.-, 4.1.3.-, 4.3.2.10 | hisH and hisF | -
rxn02473_c0: D-erythro-1-(Imidazol-4-yl)glycerol 3-phosphate hydro-lyase | D-erythro-imidazol-glycerol-phosphate => H2O + imidazole acetol-phosphate | cytosol | 4.2.1.19 | hisB | -
rxn02160_c0: L-Histidinol-phosphate phosphohydrolase | H2O + L-histidinol-phosphate => Phosphate + L-Histidinol | cytosol | 3.1.3.15 | - | -
rxn02159_c0: L-Histidinol:NAD+ oxidoreductase | NAD + L-Histidinol <=> NADH + H+ + L-Histidinal | cytosol | 1.1.1.23 | hisD | -
rxn00863_c0: L-Histidinal:NAD+ oxidoreductase | H2O + NAD + L-Histidinal => NADH + 2 H+ + L-Histidine | cytosol | 1.1.1.23 | hisD | -